A KEGG organism pathway
Organism: Aegilops tauschii (wheat D) (Eukaryotes > Plants > Monocots > Grass family)
Genes are placed on KEGG's reference pathway by orthology. The organism may not use every step.

## Genes
  109740129: single-stranded DNA-binding protein, mitochondrial [K03111]
  109751561: DNA polymerase I A, chloroplastic-like [K02335; EC 2.7.7.7]
  109781014: DNA polymerase I A, chloroplastic-like [K02335; EC 2.7.7.7]
  109739310: replication protein A 70 kDa DNA-binding subunit C-like [K07466]
  109733072: replication protein A 70 kDa DNA-binding subunit C-like [K07466]
  109741403: replication protein A 70 kDa DNA-binding subunit A [K07466]
  109783530: replication protein A 70 kDa DNA-binding subunit B-like [K07466]
  109750721: proliferating cell nuclear antigen-like [K04802]
  109767599: proliferating cell nuclear antigen [K04802]
  109734099: DNA replication ATP-dependent helicase/nuclease DNA2 [K10742; EC 5.6.2.3, 3.1.-.-]
  109782535: flap endonuclease 1-B-like [K04799; EC 3.1.-.-]
  109765737: flap endonuclease 1-A [K04799; EC 3.1.-.-]
  109745687: DNA ligase 1 isoform X1 [K10747; EC 6.5.1.1, 6.5.1.6, 6.5.1.7]
  109753884: DNA polymerase alpha catalytic subunit [K02320; EC 2.7.7.7]
  109775161: DNA polymerase alpha subunit B [K02321]
  109783935: DNA primase small subunit [K02684; EC 2.7.7.102]
  109732787: probable DNA primase large subunit [K02685]
  109735117: DNA polymerase delta catalytic subunit [K02327; EC 2.7.7.7]
  109741484: DNA polymerase delta small subunit [K02328]
  109737038: nucleolin 2 [K03504]
  109736864: uncharacterized protein LOC109736864 [K03505]
  109773730: DNA polymerase delta subunit 4-like [K03505]
  109780536: DNA polymerase delta subunit 4 [K03505]
  109751137: DNA polymerase delta subunit 4-like [K03505]
  109741081: uncharacterized protein LOC109741081 [K03505]
  109742312: DNA polymerase delta subunit 4-like [K03505]
  109778776: DNA polymerase epsilon catalytic subunit A-like [K02324; EC 2.7.7.7]
  109777357: DNA polymerase epsilon subunit B [K02325; EC 2.7.7.7]
  109774318: neurofilament heavy polypeptide-like isoform X1 [K02326; EC 2.7.7.7]
  109752161: DNA replication licensing factor MCM2 [K02540; EC 5.6.2.3]
  109786684: DNA replication licensing factor MCM3 [K02541; EC 5.6.2.3]
  109740006: DNA replication licensing factor MCM4 [K02212; EC 5.6.2.3]
  109779496: DNA replication licensing factor MCM5 [K02209; EC 5.6.2.3]
  109745962: DNA replication licensing factor MCM6 [K02542; EC 5.6.2.3]
  109770664: DNA replication licensing factor MCM7 [K02210; EC 5.6.2.3]
  109781277: replication protein A 32 kDa subunit B-like [K10739]
  109767139: replication protein A 32 kDa subunit A-like [K10739]
  109732657: replication protein A 32 kDa subunit B-like [K10739]
  109734782: replication protein A 32 kDa subunit C-like [K10739]
  109739316: replication protein A 14 kDa subunit-like [K10740]
  109757096: replication protein A 14 kDa subunit-like [K10740]
  109751645: replication factor C subunit 1 [K10754]
  109751264: replication factor C subunit 2 [K10755]
  109773133: replication factor C subunit 4 [K10755]
  109746832: replication factor C subunit 3 [K10756]
  109783018: replication factor C subunit 5 [K10756]
  109732946: replication factor C subunit 3-like [K10756]
  109749628: replication factor C subunit 3-like [K10756]
  109750805: replication factor C subunit 5-like [K10756]
  109771176: ribonuclease H2 subunit A [K10743; EC 3.1.26.4]
  109763852: ribonuclease H2 subunit B-like isoform X1 [K10744]
  109782268: uncharacterized protein LOC109782268 isoform X1 [K10744]
  109780855: ribonuclease H2 subunit C-like [K10745]
  109767129: uncharacterized protein LOC109767129 [K10745]

This pathway is DNA replication - Aegilops tauschii (wheat D).
KEGG pathway ats03030
Class: Genetic Information Processing > Replication and repair

A complex network of interacting proteins and enzymes is required for DNA replication. Generally, DNA replication follows a multistep enzymatic pathway. At the DNA replication fork, a DNA helicase (DnaB or MCM complex) precedes the DNA synthetic machinery and unwinds the duplex parental DNA in cooperation with the SSB or RPA. On the leading strand, replication occurs continuously in a 5 to 3 direction, whereas on the lagging strand, DNA replication occurs discontinuously by synthesis and joining of short Okazaki fragments. In prokaryotes, the leading strand replication apparatus consists of a DNA polymerase (pol III core), a sliding clamp (beta), and a clamp loader (gamma delta complex). The DNA primase (DnaG) is needed to form RNA primers. Normally, during replication of the lagging-strand DNA template, an RNA primer is removed either by an RNase H or by the 5 to 3 exonuclease activity of DNA pol I, and the DNA ligase joins the Okazaki fragments. In eukaryotes, three DNA polymerases (alpha, delta, and epsilon) have been identified. DNA primase forms a permanent complex with DNA polymerase alpha. PCNA and RFC function as a clamp and a clamp loader. FEN 1 and RNase H1 remove the RNA from the Okazaki fragments and DNA ligase I joins the DNA.
